Organism: Neomicrococcus lactis. Proteins placed by automatic annotation (unreviewed entries).

Sub-pathway: L-valine from pyruvate
Step 1 of 4: acetolactate synthase (EC 2.2.1.6). Genes: BKA12_000550 (A0A7W9DAB8), BKA12_000549 (A0A7W9DAH5)
  2 pyruvate + H(+) = (2S)-2-acetolactate + CO2 [RHEA:25249]
Step 2 of 4: ketol-acid reductoisomerase (NADP(+)) (EC 1.1.1.86); ketol-acid reductoisomerase [NAD(P)(+)] (EC 1.1.1.383). Genes: ilvC (BKA12_000551, A0A7W9DAW5)
  (2R)-2,3-dihydroxy-3-methylbutanoate + NADP(+) = (2S)-2-acetolactate + NADPH + H(+) [RHEA:22068]
  (2R,3R)-2,3-dihydroxy-3-methylpentanoate + NADP(+) = (S)-2-ethyl-2-hydroxy-3-oxobutanoate + NADPH + H(+) [RHEA:13493]
Step 3 of 4: dihydroxy-acid dehydratase (EC 4.2.1.9). Genes: ilvD (BKA12_000548, A0A7W9DAB5)
  (2R,3R)-2,3-dihydroxy-3-methylpentanoate = (S)-3-methyl-2-oxopentanoate + H2O [RHEA:27694]
  (2R)-2,3-dihydroxy-3-methylbutanoate = 3-methyl-2-oxobutanoate + H2O [RHEA:24809]
Step 4 of 4: branched-chain-amino-acid transaminase (EC 2.6.1.42). Genes: BKA12_000559 (A0A7W8Y9L1)
  L-isoleucine + 2-oxoglutarate = (S)-3-methyl-2-oxopentanoate + L-glutamate [RHEA:24801]
  L-valine + 2-oxoglutarate = 3-methyl-2-oxobutanoate + L-glutamate [RHEA:24813]
  L-leucine + 2-oxoglutarate = 4-methyl-2-oxopentanoate + L-glutamate [RHEA:18321]

Pathway: L-valine biosynthesis (amino-acid biosynthesis) in Neomicrococcus lactis.
